Protoporphyrin-IX biosynthesis in Rubrivivax gelatinosus IL144

Class: Porphyrin-containing compound metabolism. Proteins placed by automatic annotation (unreviewed entries).

Sub-pathway: 5-aminolevulinate from L-glutamyl-tRNA(Glu)
Step 1 of 2: glutamyl-tRNA reductase (EC 1.2.1.70). Genes: hemA (RGE_42430, I0HX42)
  (S)-4-amino-5-oxopentanoate + tRNA(Glu) + NADP(+) = L-glutamyl-tRNA(Glu) + NADPH + H(+) [RHEA:12344]
Step 2 of 2: glutamate-1-semialdehyde 2,1-aminomutase (EC 5.4.3.8). Genes: hemL (RGE_42140, I0HX13)
  (S)-4-amino-5-oxopentanoate = 5-aminolevulinate [RHEA:14265]

Sub-pathway: coproporphyrinogen-III from 5-aminolevulinate
Step 1 of 4: porphobilinogen synthase (EC 4.2.1.24). Genes: hemB (RGE_44150, I0HXL4)
  2 5-aminolevulinate = porphobilinogen + 2 H2O + H(+) [RHEA:24064]
Step 2 of 4: hydroxymethylbilane synthase (EC 2.5.1.61). Genes: hemC (RGE_36470, I0HVE9)
  4 porphobilinogen + H2O = hydroxymethylbilane + 4 NH4(+) [RHEA:13185]
Step 3 of 4: uroporphyrinogen-III synthase (EC 4.2.1.75). Genes: hemD (RGE_36460, I0HVE8)
  hydroxymethylbilane = uroporphyrinogen III + H2O [RHEA:18965]
Step 4 of 4: uroporphyrinogen decarboxylase (EC 4.1.1.37). Genes: hemE (RGE_02140, I0HKM2)
  uroporphyrinogen III + 4 H(+) = coproporphyrinogen III + 4 CO2 [RHEA:19865]

Sub-pathway: protoporphyrinogen-IX from coproporphyrinogen-III (AdoMet route)
Step 1 of 1: coproporphyrinogen dehydrogenase (EC 1.3.98.3). Genes: hemN (RGE_31850, I0HU37), RGE_33780 (I0HUN0)
  coproporphyrinogen III + 2 S-adenosyl-L-methionine = protoporphyrinogen IX + 2 5'-deoxyadenosine + 2 L-methionine + 2 CO2 [RHEA:15425]

Sub-pathway: protoporphyrinogen-IX from coproporphyrinogen-III (O2 route)
Step 1 of 1: coproporphyrinogen oxidase (EC 1.3.3.3). Genes: hemF (RGE_38520, I0HW04)
  coproporphyrinogen III + O2 + 2 H(+) = protoporphyrinogen IX + 2 CO2 + 2 H2O [RHEA:18257]

Sub-pathway: protoporphyrin-IX from protoporphyrinogen-IX
Step 1 of 1. Genes: RGE_44140 (I0HXL3)
  protoporphyrinogen IX + 3 A = protoporphyrin IX + 3 AH2 [RHEA:62000]
